EMBL GEMs Kibdelosporangium aridum DSM 43828: Purine metabolism
Organism: Kibdelosporangium aridum DSM 43828
3 reactions and 2 genes.
The model file names no subsystems; reactions are grouped by the subsystem or pathway that their identifiers have in BiGG, VMH, KEGG or MetaCyc, so a group may be only a fragment of its pathway.

1. Allantoin transport in via proton symport (ALLTNt2r)
   Allantoin [extracellular space] + H+ [extracellular space] ⇌ Allantoin [cytosol] + H+ [cytosol]
   Genes: WP_084426756.1

2. Deoxyguanosine kinase (DGNSK), EC 2.7.1.113, 2.7.1.145, 2.7.1.74
   ATP + Deoxyguanosine → ADP + DGMP + H+  (cytosol)

3. Nucleoside diphosphate kinase  ATPIDP (NDPK9), EC 2.7.4.6
   ATP + IDP → ADP + ITP  (cytosol)
   Genes: WP_033382635.1

Genes: WP_084426756.1, WP_033382635.1